FMN biosynthesis in Fulvimarina pelagi HTCC2506

Class: Cofactor biosynthesis. Proteins placed by automatic annotation (unreviewed entries).

Sub-pathway: FMN from riboflavin (ATP route)
Step 1 of 1: riboflavin kinase (EC 2.7.1.26); FAD synthase (EC 2.7.7.2). Genes: FP2506_15084 (Q0G3R3)
  riboflavin + ATP = FMN + ADP + H(+) [RHEA:14357]
  FMN + ATP + H(+) = FAD + diphosphate [RHEA:17237]
